# Citrate cycle (TCA cycle) - Acidiphilium cryptum
KEGG pathway acr00020
Organism: Acidiphilium cryptum (Prokaryotes > Bacteria > Alphaproteobacteria > Acidiphilium)
The steps and any description are KEGG's general ones. This genome's genes are matched to them by orthology.
Class: Metabolism > Carbohydrate metabolism

[Citrate cycle (TCA cycle, Krebs cycle) (module M00009, complete in this genome)]
Step 1: Acetyl-CoA + Oxaloacetate <=> Citrate. Citrate + CoA <=> Acetyl-CoA + H2O + Oxaloacetate (R00351, EC 2.3.3.1). Catalysed by citrate synthase: Acry_1731.
Step 2: Citrate <=> Isocitrate. Citrate <=> cis-Aconitate + H2O (R01325, EC 4.2.1.3). Catalysed by aconitate hydratase: Acry_0212. Then: Isocitrate <=> cis-Aconitate + H2O (R01900, EC 4.2.1.3). Catalysed by aconitate hydratase: Acry_0212. Alternatively: Citrate <=> Isocitrate (R01324, EC 4.2.1.3). Catalysed by aconitate hydratase: Acry_0212.
Step 3: Isocitrate => 2-Oxoglutarate. Isocitrate + NADP+ <=> Oxalosuccinate + NADPH + H+ (R01899, EC 1.1.1.42). Catalysed by isocitrate dehydrogenase: Acry_0565, Acry_2029. Then: Oxalosuccinate <=> 2-Oxoglutarate + CO2 (R00268, EC 1.1.1.42). Catalysed by isocitrate dehydrogenase: Acry_0565, Acry_2029. Alternatively: Isocitrate + NADP+ <=> 2-Oxoglutarate + CO2 + NADPH + H+ (R00267, EC 1.1.1.42). Catalysed by isocitrate dehydrogenase: Acry_0565, Acry_2029.
Step 4: 2-Oxoglutarate + Enzyme N6-(lipoyl)lysine => [Dihydrolipoyllysine-residue succinyltransferase] S-succinyldihydrolipoyllysine. 2-Oxoglutarate + Thiamin diphosphate <=> 3-Carboxy-1-hydroxypropyl-ThPP + CO2 (R00621, EC 1.2.4.2). Catalysed by 2-oxoglutarate dehydrogenase E1 component: Acry_1623. Then: 3-Carboxy-1-hydroxypropyl-ThPP + Enzyme N6-(lipoyl)lysine <=> [Dihydrolipoyllysine-residue succinyltransferase] S-succinyldihydrolipoyllysine + Thiamin diphosphate (R03316, EC 1.2.4.2). Catalysed by 2-oxoglutarate dehydrogenase E1 component: Acry_1623. Alternatively: 2-Oxoglutarate + Enzyme N6-(lipoyl)lysine <=> [Dihydrolipoyllysine-residue succinyltransferase] S-succinyldihydrolipoyllysine + CO2 (R01700, EC 1.2.4.2). Catalysed by 2-oxoglutarate dehydrogenase E1 component: Acry_1623.
Step 5: [Dihydrolipoyllysine-residue succinyltransferase] S-succinyldihydrolipoyllysine <=> Succinyl-CoA + Enzyme N6-(dihydrolipoyl)lysine. Succinyl-CoA + Enzyme N6-(dihydrolipoyl)lysine <=> CoA + [Dihydrolipoyllysine-residue succinyltransferase] S-succinyldihydrolipoyllysine (R02570, EC 2.3.1.61). Catalysed by 2-oxoglutarate dehydrogenase E2 component (dihydrolipoamide succinyltransferase): Acry_1622.
Step 6: Enzyme N6-(dihydrolipoyl)lysine <=> Enzyme N6-(lipoyl)lysine. Enzyme N6-(dihydrolipoyl)lysine + NAD+ <=> Enzyme N6-(lipoyl)lysine + NADH + H+ (R07618, EC 1.8.1.4). Catalysed by dihydrolipoyl dehydrogenase: Acry_1621, Acry_2823.
Step 7: Succinyl-CoA <=> Succinate. ATP + Succinate + CoA <=> ADP + Orthophosphate + Succinyl-CoA (R00405, EC 6.2.1.5). Catalysed by succinyl-CoA synthetase alpha subunit: Acry_1624; succinyl-CoA synthetase beta subunit: Acry_1625. Alternatively: Succinyl-CoA + Acetate <=> Acetyl-CoA + Succinate (R10343, EC 2.8.3.18). Catalysed by succinyl-CoA:acetate CoA-transferase: Acry_1436.
Step 8: Succinate <=> Fumarate. Quinone + Succinate <=> Hydroquinone + Fumarate (R02164, EC 1.3.5.1). Catalysed by succinate dehydrogenase flavoprotein subunit: Acry_1881; succinate dehydrogenase iron-sulfur subunit: Acry_1882; succinate dehydrogenase cytochrome b subunit: Acry_1879; succinate dehydrogenase membrane anchor subunit: Acry_1880.
Step 9: Fumarate <=> (S)-Malate. (S)-Malate <=> Fumarate + H2O (R01082, EC 4.2.1.2). Catalysed by fumarate hydratase, class I: Acry_1337; fumarate hydratase, class II: Acry_1440.
Step 10: (S)-Malate <=> Oxaloacetate. (S)-Malate + NAD+ <=> Oxaloacetate + NADH + H+ (R00342, EC 1.1.1.37). Catalysed by malate dehydrogenase: Acry_3063.

[Pyruvate oxidation, pyruvate => acetyl-CoA (module M00307, complete in this genome)]
Step 1: Pyruvate + Thiamin diphosphate => 2-(alpha-Hydroxyethyl)thiamine diphosphate. Pyruvate + Thiamin diphosphate <=> 2-(alpha-Hydroxyethyl)thiamine diphosphate + CO2 (R00014, EC 1.2.4.1). Catalysed by pyruvate dehydrogenase E1 component subunit alpha: Acry_2819; pyruvate dehydrogenase E1 component subunit beta: Acry_2820; pyruvate dehydrogenase E1 component: Acry_2065, Acry_2013.
Step 2: 2-(alpha-Hydroxyethyl)thiamine diphosphate + Enzyme N6-(lipoyl)lysine <=> [Dihydrolipoyllysine-residue acetyltransferase] S-acetyldihydrolipoyllysine + Thiamin diphosphate (R03270, EC 1.2.4.1). Catalysed by pyruvate dehydrogenase E1 component subunit alpha: Acry_2819; pyruvate dehydrogenase E1 component subunit beta: Acry_2820; pyruvate dehydrogenase E1 component: Acry_2065, Acry_2013.
Step 3: [Dihydrolipoyllysine-residue acetyltransferase] S-acetyldihydrolipoyllysine <=> Acetyl-CoA + Enzyme N6-(dihydrolipoyl)lysine. Acetyl-CoA + Enzyme N6-(dihydrolipoyl)lysine <=> CoA + [Dihydrolipoyllysine-residue acetyltransferase] S-acetyldihydrolipoyllysine (R02569, EC 2.3.1.12). Catalysed by pyruvate dehydrogenase E2 component (dihydrolipoyllysine-residue acetyltransferase): Acry_2821.
Alternative to steps 1-3: Pyruvate => Acetyl-CoA. Pyruvate + CoA + NAD+ <=> Acetyl-CoA + CO2 + NADH + H+ (R00209, EC 1.2.1.104). Catalysed by pyruvate dehydrogenase E1 component subunit alpha: Acry_2819; pyruvate dehydrogenase E1 component subunit beta: Acry_2820; pyruvate dehydrogenase E1 component: Acry_2065, Acry_2013; dihydrolipoyl dehydrogenase: Acry_1621, Acry_2823; pyruvate dehydrogenase E2 component (dihydrolipoyllysine-residue acetyltransferase): Acry_2821.
Step 4: Enzyme N6-(dihydrolipoyl)lysine <=> Enzyme N6-(lipoyl)lysine. Reaction R07618 (Acry_1621, Acry_2823), as in step 6 of module M00009.

[Further reactions]
Oxaloacetate => Phosphoenolpyruvate. ATP + Oxaloacetate <=> ADP + Phosphoenolpyruvate + CO2 (R00341, EC 4.1.1.49). Catalysed by phosphoenolpyruvate carboxykinase (ATP): Acry_1886.
Pyruvate => Oxaloacetate. ATP + Pyruvate + HCO3- <=> ADP + Orthophosphate + Oxaloacetate (R00344, EC 6.4.1.1). Catalysed by pyruvate carboxylase: Acry_2669.

[Modules complete in this genome]
Citrate cycle, first carbon oxidation, oxaloacetate => 2-oxoglutarate (M00010)
Citrate cycle, second carbon oxidation, 2-oxoglutarate => oxaloacetate (M00011)
Gluconeogenesis, oxaloacetate => fructose-6P (M00003)
Citrate cycle (TCA cycle, Krebs cycle) (M00009)
Pyruvate oxidation, pyruvate => acetyl-CoA (M00307)
Methylcitrate cycle (M00982)
